Agmatine biosynthesis in Fischerella thermalis JSC-11

Class: Amine and polyamine biosynthesis. Proteins placed by automatic annotation (unreviewed entries).

Sub-pathway: agmatine from L-arginine
Step 1 of 1: arginine decarboxylase (EC 4.1.1.19). Genes: speA (FJSC11DRAFT_2026, G6FSD0)
  L-arginine + H(+) = agmatine + CO2 [RHEA:17641]
